Nucleotide excision repair - Hymenobacter busanensis
KEGG pathway hbn03420
Organism: Hymenobacter busanensis (Prokaryotes > Bacteria > Bacteroidota > Hymenobacter)
Derived from the reference map by orthology, which does not show that the pathway is active here.
Only part of this genome's gene assignments is listed here.
Class: Genetic Information Processing > Replication and repair

Genes
  ligA (GUY19_04025): DNA ligase (NAD+) [K01972; EC 6.5.1.2]
  polA (GUY19_15310): DNA polymerase I [K02335; EC 2.7.7.7]
  uvrA (GUY19_01345): excinuclease ABC subunit A [K03701]
  uvrA (GUY19_15015): excinuclease ABC subunit A [K03701]
  uvrA (GUY19_16235): excinuclease ABC subunit A [K03701]
  uvrB (GUY19_16580): excinuclease ABC subunit B [K03702]
  uvrC (GUY19_15520): excinuclease ABC subunit C [K03703]
  mfd (GUY19_11330): transcription-repair coupling factor (superfamily II helicase) [K03723; EC 5.6.2.4]
